# Bacterial secretion system - Aurantimonas sp. HBX-1
KEGG pathway aub03070
Organism: Aurantimonas sp. HBX-1 (Prokaryotes > Bacteria > Alphaproteobacteria > Aurantimonas)
The steps and any description are KEGG's general ones. This genome's genes are matched to them by orthology.
Only part of this genome's gene assignments is listed here.
Class: Environmental Information Processing > Membrane transport

Gram-negative bacteria secrete a wide range of proteins whose functions include biogenesis of organelles, such as pilli and flagella, nutrient acquisition, virulence, and efflux of drugs and other toxins. Six distinct secretion systems have been shown to mediate protein export through the inner and outer membranes of Gram-negative bacteria. These pathways are highly conserved throughout the Gram-negative bacterial species. In Gram-positive bacteria, secreted proteins are commonly translocated across the single membrane by the Sec pathway or the two-arginine (Tat) pathway.

## Genes
* gspD (LXB15_09855): general secretion pathway protein D [K02453]
* gspG (LXB15_09900): general secretion pathway protein G [K02456]
* secA (LXB15_01905): preprotein translocase subunit SecA [K03070; EC 7.4.2.8]
* secB (LXB15_19400): protein-export chaperone SecB [K03071]
* secE (LXB15_09580): preprotein translocase subunit SecE [K03073]
* secY (LXB15_09410): preprotein translocase subunit SecY [K03076]
* ffh (LXB15_20445): signal recognition particle subunit SRP54 [K03106; EC 3.6.5.4]
* ftsY (LXB15_20415): fused signal recognition particle receptor [K03110]
* tatB (LXB15_08130): sec-independent protein translocase protein TatB [K03117]
* tatC (LXB15_08135): sec-independent protein translocase protein TatC [K03118]
* yajC (LXB15_08165): preprotein translocase subunit YajC [K03210]
* yidC (LXB15_16730): YidC/Oxa1 family membrane protein insertase [K03217]
* secDF (LXB15_08170): SecD/SecF fusion protein [K12257]
* LXB15_08060: TolC family outer membrane protein [K12340]
